A6JXF6
Organism: Rattus norvegicus (translated from human by orthology)
Evidence: text mining, prediction, high-throughput screens or automatic expansion of pathway diagrams; not curated as such by hand
Identifier: A6JXF6

Text-mined or predicted regulation:
Transcription factors without a cited paper, each regulates transcription of A6JXF6: A0A8I5ZMQ8, Egr1, Fos [PAZAR, DoRothEA confidence D]; A0A8I5ZRK7 [ReMap, DoRothEA confidence D]; A6HC66, Arnt [IntAct, DoRothEA confidence D]; Rad21 [ENCODE-proximal]